Pathway: Fatty acid biosynthesis - Aliarcobacter cryaerophilus
KEGG pathway acre00061
Organism: Aliarcobacter cryaerophilus (Prokaryotes > Bacteria > Campylobacterota > Aliarcobacter)
Derived from the reference map by orthology, which does not show that the pathway is active here.
Class: Metabolism > Lipid metabolism

Fatty acid biosynthesis, elongation (module M00083, complete in this genome):
1) Acetyl-[acyl-carrier protein] + Malonyl-[acyl-carrier protein] => Acetoacetyl-[acp]. Acetyl-[acyl-carrier protein] + Malonyl-[acyl-carrier protein] <=> Acetoacetyl-[acp] + CO2 + Acyl-carrier protein (R04355, EC 2.3.1.179, 2.3.1.41). Catalysed by 3-oxoacyl-[acyl-carrier-protein] synthase I: ACRYA_0670; 3-oxoacyl-[acyl-carrier-protein] synthase II: fabF (ACRYA_0231), ACRYA_0655.
2) Acetoacetyl-[acp] <=> (3R)-3-Hydroxybutanoyl-[acyl-carrier protein]. (3R)-3-Hydroxybutanoyl-[acyl-carrier protein] + NADP+ <=> Acetoacetyl-[acp] + NADPH + H+ (R04533, EC 1.1.1.100). Catalysed by 3-oxoacyl-[acyl-carrier protein] reductase: ACRYA_0130, fabG (ACRYA_0233), ACRYA_0663.
3) (3R)-3-Hydroxybutanoyl-[acyl-carrier protein] <=> But-2-enoyl-[acyl-carrier protein]. (3R)-3-Hydroxybutanoyl-[acyl-carrier protein] <=> But-2-enoyl-[acyl-carrier protein] + H2O (R04428, EC 4.2.1.59). Catalysed by 3-hydroxyacyl-[acyl-carrier-protein] dehydratase: fabZ (ACRYA_0100), ACRYA_0667.
4) But-2-enoyl-[acyl-carrier protein] <=> Butyryl-[acp]. Butyryl-[acp] + NAD+ <=> But-2-enoyl-[acyl-carrier protein] + NADH + H+ (R04429, EC 1.3.1.9). Catalysed by enoyl-[acyl-carrier protein] reductase I: fabI (ACRYA_1741). Alternatively: Butyryl-[acp] + NADP+ <=> But-2-enoyl-[acyl-carrier protein] + NADPH + H+ (R04430, EC 1.3.1.10). Catalysed by enoyl-[acyl-carrier protein] reductase I: fabI.
5) Butyryl-[acp] + Malonyl-[acyl-carrier protein] => 3-Oxohexanoyl-[acp]. Butyryl-[acp] + Malonyl-[acyl-carrier protein] <=> 3-Oxohexanoyl-[acp] + CO2 + Acyl-carrier protein (R04952, EC 2.3.1.179, 2.3.1.41). Catalysed by 3-oxoacyl-[acyl-carrier-protein] synthase I: ACRYA_0670; 3-oxoacyl-[acyl-carrier-protein] synthase II: fabF, ACRYA_0655.
6) 3-Oxohexanoyl-[acp] <=> (3R)-3-Hydroxyhexanoyl-[acyl-carrier protein]. (3R)-3-Hydroxyhexanoyl-[acyl-carrier protein] + NADP+ <=> 3-Oxohexanoyl-[acp] + NADPH + H+ (R04953, EC 1.1.1.100). Catalysed by 3-oxoacyl-[acyl-carrier protein] reductase: ACRYA_0130, fabG, ACRYA_0663.
7) (3R)-3-Hydroxyhexanoyl-[acyl-carrier protein] <=> trans-Hex-2-enoyl-[acp]. (3R)-3-Hydroxyhexanoyl-[acyl-carrier protein] <=> trans-Hex-2-enoyl-[acp] + H2O (R04954, EC 4.2.1.59). Catalysed by 3-hydroxyacyl-[acyl-carrier-protein] dehydratase: fabZ, ACRYA_0667.
8) trans-Hex-2-enoyl-[acp] <=> Hexanoyl-[acp]. Hexanoyl-[acp] + NAD+ <=> trans-Hex-2-enoyl-[acp] + NADH + H+ (R04955, EC 1.3.1.9). Catalysed by enoyl-[acyl-carrier protein] reductase I: fabI. Alternatively: Hexanoyl-[acp] + NADP+ <=> trans-Hex-2-enoyl-[acp] + NADPH + H+ (R04956, EC 1.3.1.10). Catalysed by enoyl-[acyl-carrier protein] reductase I: fabI.
9) Hexanoyl-[acp] + Malonyl-[acyl-carrier protein] => 3-Oxooctanoyl-[acp]. Hexanoyl-[acp] + Malonyl-[acyl-carrier protein] <=> 3-Oxooctanoyl-[acp] + CO2 + Acyl-carrier protein (R04957, EC 2.3.1.179, 2.3.1.41). Catalysed by 3-oxoacyl-[acyl-carrier-protein] synthase I: ACRYA_0670; 3-oxoacyl-[acyl-carrier-protein] synthase II: fabF, ACRYA_0655.
10) 3-Oxooctanoyl-[acp] <=> (3R)-3-Hydroxyoctanoyl-[acyl-carrier protein]. (3R)-3-Hydroxyoctanoyl-[acyl-carrier protein] + NADP+ <=> 3-Oxooctanoyl-[acp] + NADPH + H+ (R04536, EC 1.1.1.100). Catalysed by 3-oxoacyl-[acyl-carrier protein] reductase: ACRYA_0130, fabG, ACRYA_0663.
11) (3R)-3-Hydroxyoctanoyl-[acyl-carrier protein] <=> trans-Oct-2-enoyl-[acp]. (3R)-3-Hydroxyoctanoyl-[acyl-carrier protein] <=> trans-Oct-2-enoyl-[acp] + H2O (R04537, EC 4.2.1.59). Catalysed by 3-hydroxyacyl-[acyl-carrier-protein] dehydratase: fabZ, ACRYA_0667.
12) trans-Oct-2-enoyl-[acp] <=> Octanoyl-[acp]. Octanoyl-[acp] + NAD+ <=> trans-Oct-2-enoyl-[acp] + NADH + H+ (R04958, EC 1.3.1.9). Catalysed by enoyl-[acyl-carrier protein] reductase I: fabI. Alternatively: Octanoyl-[acp] + NADP+ <=> trans-Oct-2-enoyl-[acp] + NADPH + H+ (R04959, EC 1.3.1.10). Catalysed by enoyl-[acyl-carrier protein] reductase I: fabI.
13) Octanoyl-[acp] + Malonyl-[acyl-carrier protein] => 3-Oxodecanoyl-[acp]. Octanoyl-[acp] + Malonyl-[acyl-carrier protein] <=> 3-Oxodecanoyl-[acp] + CO2 + Acyl-carrier protein (R04960, EC 2.3.1.179, 2.3.1.41). Catalysed by 3-oxoacyl-[acyl-carrier-protein] synthase I: ACRYA_0670; 3-oxoacyl-[acyl-carrier-protein] synthase II: fabF, ACRYA_0655.
14) 3-Oxodecanoyl-[acp] <=> (3R)-3-Hydroxydecanoyl-[acyl-carrier protein]. (3R)-3-Hydroxydecanoyl-[acyl-carrier protein] + NADP+ <=> 3-Oxodecanoyl-[acp] + NADPH (R04534, EC 1.1.1.100). Catalysed by 3-oxoacyl-[acyl-carrier protein] reductase: ACRYA_0130, fabG, ACRYA_0663.
15) (3R)-3-Hydroxydecanoyl-[acyl-carrier protein] <=> trans-Dec-2-enoyl-[acp]. (3R)-3-Hydroxydecanoyl-[acyl-carrier protein] <=> trans-Dec-2-enoyl-[acp] + H2O (R04535, EC 4.2.1.59). Catalysed by 3-hydroxyacyl-[acyl-carrier-protein] dehydratase: fabZ, ACRYA_0667.
16) trans-Dec-2-enoyl-[acp] <=> Decanoyl-[acp]. Decanoyl-[acp] + NAD+ <=> trans-Dec-2-enoyl-[acp] + NADH + H+ (R04961, EC 1.3.1.9). Catalysed by enoyl-[acyl-carrier protein] reductase I: fabI. Alternatively: Decanoyl-[acp] + NADP+ <=> trans-Dec-2-enoyl-[acp] + NADPH + H+ (R04962, EC 1.3.1.10). Catalysed by enoyl-[acyl-carrier protein] reductase I: fabI.
17) Decanoyl-[acp] + Malonyl-[acyl-carrier protein] => 3-Oxododecanoyl-[acp]. Decanoyl-[acp] + Malonyl-[acyl-carrier protein] <=> 3-Oxododecanoyl-[acp] + CO2 + Acyl-carrier protein (R04963, EC 2.3.1.179, 2.3.1.41). Catalysed by 3-oxoacyl-[acyl-carrier-protein] synthase I: ACRYA_0670; 3-oxoacyl-[acyl-carrier-protein] synthase II: fabF, ACRYA_0655.
18) 3-Oxododecanoyl-[acp] <=> (3R)-3-Hydroxydodecanoyl-[acyl-carrier protein]. (3R)-3-Hydroxydodecanoyl-[acyl-carrier protein] + NADP+ <=> 3-Oxododecanoyl-[acp] + NADPH + H+ (R04964, EC 1.1.1.100). Catalysed by 3-oxoacyl-[acyl-carrier protein] reductase: ACRYA_0130, fabG, ACRYA_0663.
19) (3R)-3-Hydroxydodecanoyl-[acyl-carrier protein] <=> trans-Dodec-2-enoyl-[acp]. (3R)-3-Hydroxydodecanoyl-[acyl-carrier protein] <=> trans-Dodec-2-enoyl-[acp] + H2O (R04965, EC 4.2.1.59). Catalysed by 3-hydroxyacyl-[acyl-carrier-protein] dehydratase: fabZ, ACRYA_0667.
20) trans-Dodec-2-enoyl-[acp] <=> Dodecanoyl-[acyl-carrier protein]. Dodecanoyl-[acyl-carrier protein] + NAD+ <=> trans-Dodec-2-enoyl-[acp] + NADH + H+ (R04724, EC 1.3.1.9). Catalysed by enoyl-[acyl-carrier protein] reductase I: fabI. Alternatively: Dodecanoyl-[acyl-carrier protein] + NADP+ <=> trans-Dodec-2-enoyl-[acp] + NADPH + H+ (R04725, EC 1.3.1.10). Catalysed by enoyl-[acyl-carrier protein] reductase I: fabI.
21) Dodecanoyl-[acyl-carrier protein] + Malonyl-[acyl-carrier protein] => 3-Oxotetradecanoyl-[acp]. Dodecanoyl-[acyl-carrier protein] + Malonyl-[acyl-carrier protein] <=> 3-Oxotetradecanoyl-[acp] + CO2 + Acyl-carrier protein (R04726, EC 2.3.1.179, 2.3.1.41). Catalysed by 3-oxoacyl-[acyl-carrier-protein] synthase I: ACRYA_0670; 3-oxoacyl-[acyl-carrier-protein] synthase II: fabF, ACRYA_0655.
22) 3-Oxotetradecanoyl-[acp] <=> (3R)-3-Hydroxytetradecanoyl-[acyl-carrier protein]. (3R)-3-Hydroxytetradecanoyl-[acyl-carrier protein] + NADP+ <=> 3-Oxotetradecanoyl-[acp] + NADPH + H+ (R04566, EC 1.1.1.100). Catalysed by 3-oxoacyl-[acyl-carrier protein] reductase: ACRYA_0130, fabG, ACRYA_0663.
23) (3R)-3-Hydroxytetradecanoyl-[acyl-carrier protein] <=> trans-Tetradec-2-enoyl-[acp]. (3R)-3-Hydroxytetradecanoyl-[acyl-carrier protein] <=> trans-Tetradec-2-enoyl-[acp] + H2O (R04568, EC 4.2.1.59). Catalysed by 3-hydroxyacyl-[acyl-carrier-protein] dehydratase: fabZ, ACRYA_0667.
24) trans-Tetradec-2-enoyl-[acp] <=> Tetradecanoyl-[acp]. Tetradecanoyl-[acp] + NAD+ <=> trans-Tetradec-2-enoyl-[acp] + NADH + H+ (R04966, EC 1.3.1.9). Catalysed by enoyl-[acyl-carrier protein] reductase I: fabI. Alternatively: Tetradecanoyl-[acp] + NADP+ <=> trans-Tetradec-2-enoyl-[acp] + NADPH + H+ (R04967, EC 1.3.1.10). Catalysed by enoyl-[acyl-carrier protein] reductase I: fabI.
25) Tetradecanoyl-[acp] + Malonyl-[acyl-carrier protein] => 3-Oxohexadecanoyl-[acp]. Tetradecanoyl-[acp] + Malonyl-[acyl-carrier protein] <=> 3-Oxohexadecanoyl-[acp] + CO2 + Acyl-carrier protein (R04968, EC 2.3.1.179, 2.3.1.41). Catalysed by 3-oxoacyl-[acyl-carrier-protein] synthase I: ACRYA_0670; 3-oxoacyl-[acyl-carrier-protein] synthase II: fabF, ACRYA_0655.
26) 3-Oxohexadecanoyl-[acp] <=> (3R)-3-Hydroxypalmitoyl-[acyl-carrier protein]. (3R)-3-Hydroxypalmitoyl-[acyl-carrier protein] + NADP+ <=> 3-Oxohexadecanoyl-[acp] + NADPH + H+ (R04543, EC 1.1.1.100). Catalysed by 3-oxoacyl-[acyl-carrier protein] reductase: ACRYA_0130, fabG, ACRYA_0663.
27) (3R)-3-Hydroxypalmitoyl-[acyl-carrier protein] <=> trans-Hexadec-2-enoyl-[acp]. (3R)-3-Hydroxypalmitoyl-[acyl-carrier protein] <=> trans-Hexadec-2-enoyl-[acp] + H2O (R04544, EC 4.2.1.59). Catalysed by 3-hydroxyacyl-[acyl-carrier-protein] dehydratase: fabZ, ACRYA_0667.
28) trans-Hexadec-2-enoyl-[acp] <=> Hexadecanoyl-[acp]. Hexadecanoyl-[acp] + NAD+ <=> trans-Hexadec-2-enoyl-[acp] + NADH + H+ (R04969, EC 1.3.1.9). Catalysed by enoyl-[acyl-carrier protein] reductase I: fabI. Alternatively: Hexadecanoyl-[acp] + NADP+ <=> trans-Hexadec-2-enoyl-[acp] + NADPH + H+ (R04970, EC 1.3.1.10). Catalysed by enoyl-[acyl-carrier protein] reductase I: fabI.

Fatty acid biosynthesis, initiation (module M00082, complete in this genome):
1) Acetyl-CoA <=> Malonyl-CoA. ATP + Acetyl-CoA + HCO3- <=> ADP + Orthophosphate + Malonyl-CoA (R00742, EC 6.4.1.2). Catalysed by acetyl-CoA carboxylase, biotin carboxylase subunit: accC (ACRYA_1982); acetyl-CoA carboxylase carboxyl transferase subunit alpha: accA (ACRYA_0230); acetyl-CoA carboxylase carboxyl transferase subunit beta: accD (ACRYA_1521); acetyl-CoA carboxylase biotin carboxyl carrier protein: accB (ACRYA_1981).
2) Malonyl-CoA => Malonyl-[acyl-carrier protein]. Malonyl-CoA + Acyl-carrier protein <=> CoA + Malonyl-[acyl-carrier protein] (R01626, EC 2.3.1.39). Catalysed by [acyl-carrier-protein] S-malonyltransferase: fabD (ACRYA_1607).
3) From the substrate of step 1: Acetyl-CoA => Acetyl-[acyl-carrier protein]. Reaction R01624. No gene is listed for this step.
4) Acetyl-[acyl-carrier protein] + Malonyl-[acyl-carrier protein] => Acetoacetyl-[acp]. Reaction R04355 (ACRYA_0670, fabF, ACRYA_0655), as in step 1 of module M00083.
Alternative to steps 3-4: Acetyl-CoA + Malonyl-[acyl-carrier protein] => Acetoacetyl-[acp]. Acetyl-CoA + Malonyl-[acyl-carrier protein] <=> Acetoacetyl-[acp] + CoA + CO2 (R10707, EC 2.3.1.180). Catalysed by 3-oxoacyl-[acyl-carrier-protein] synthase III: ACRYA_1264, fabH (ACRYA_1673).

Further reactions:
Acyl-[acyl-carrier protein] + Malonyl-[acyl-carrier protein] => 3-Oxoacyl-[acyl-carrier protein]. Acyl-[acyl-carrier protein] + Malonyl-[acyl-carrier protein] <=> 3-Oxoacyl-[acyl-carrier protein] + CO2 + Acyl-carrier protein (R02768, EC 2.3.1.179, 2.3.1.41). Catalysed by 3-oxoacyl-[acyl-carrier-protein] synthase I: ACRYA_0670; 3-oxoacyl-[acyl-carrier-protein] synthase II: fabF, ACRYA_0655.
3-Oxoacyl-[acyl-carrier protein] <=> (3R)-3-Hydroxyacyl-[acyl-carrier protein]. (3R)-3-Hydroxyacyl-[acyl-carrier protein] + NADP+ <=> 3-Oxoacyl-[acyl-carrier protein] + NADPH + H+ (R02767, EC 1.1.1.100). Catalysed by 3-oxoacyl-[acyl-carrier protein] reductase: ACRYA_0130, fabG, ACRYA_0663.
(3R)-3-Hydroxyacyl-[acyl-carrier protein] <=> trans-2,3-Dehydroacyl-[acyl-carrier protein]. (3R)-3-Hydroxyacyl-[acyl-carrier protein] <=> trans-2,3-Dehydroacyl-[acyl-carrier protein] + H2O (R10208, EC 4.2.1.59). Catalysed by 3-hydroxyacyl-[acyl-carrier-protein] dehydratase: fabZ, ACRYA_0667.
trans-2,3-Dehydroacyl-[acyl-carrier protein] <=> Acyl-[acyl-carrier protein]. Acyl-[acyl-carrier protein] + NAD+ <=> trans-2,3-Dehydroacyl-[acyl-carrier protein] + NADH + H+ (R01403, EC 1.3.1.9). Catalysed by enoyl-[acyl-carrier protein] reductase I: fabI.
trans-2,3-Dehydroacyl-[acyl-carrier protein] <=> Acyl-[acyl-carrier protein]. Acyl-[acyl-carrier protein] + NADP+ <=> trans-2,3-Dehydroacyl-[acyl-carrier protein] + NADPH + H+ (R01404, EC 1.3.1.10). Catalysed by enoyl-[acyl-carrier protein] reductase I: fabI.
Hexadecanoyl-[acp] + Malonyl-[acyl-carrier protein] => 3-Oxostearoyl-[acp]. Hexadecanoyl-[acp] + Malonyl-[acyl-carrier protein] <=> 3-Oxostearoyl-[acp] + Acyl-carrier protein + CO2 (R07762, EC 2.3.1.179, 2.3.1.41). Catalysed by 3-oxoacyl-[acyl-carrier-protein] synthase I: ACRYA_0670; 3-oxoacyl-[acyl-carrier-protein] synthase II: fabF, ACRYA_0655.
3-Oxostearoyl-[acp] <=> (3R)-3-Hydroxyoctadecanoyl-[acyl-carrier protein]. 3-Oxostearoyl-[acp] + NADPH + H+ <=> (3R)-3-Hydroxyoctadecanoyl-[acyl-carrier protein] + NADP+ (R07763, EC 1.1.1.100). Catalysed by 3-oxoacyl-[acyl-carrier protein] reductase: ACRYA_0130, fabG, ACRYA_0663.
(3R)-3-Hydroxyoctadecanoyl-[acyl-carrier protein] <=> (2E)-Octadecenoyl-[acp]. (3R)-3-Hydroxyoctadecanoyl-[acyl-carrier protein] <=> (2E)-Octadecenoyl-[acp] + H2O (R07764, EC 2.3.1.-, 4.2.1.-). Catalysed by 3-hydroxyacyl-[acyl-carrier-protein] dehydratase: fabZ, ACRYA_0667.
(2E)-Octadecenoyl-[acp] <=> Octadecanoyl-[acyl-carrier protein]. (2E)-Octadecenoyl-[acp] + NADH + H+ <=> Octadecanoyl-[acyl-carrier protein] + NAD+ (R07765, EC 1.3.1.9). Catalysed by enoyl-[acyl-carrier protein] reductase I: fabI.

Other genes on the map:
acpP1 (ACRYA_0232): acyl carrier protein [K02078]
acpP2 (ACRYA_0656): acyl carrier protein [K02078]
acpP3 (ACRYA_0668): acyl carrier protein [K02078]

Modules complete in this genome:
Fatty acid biosynthesis, initiation (M00082)
Fatty acid biosynthesis, elongation (M00083)
